Lysine degradation - Solimonas sp. K1W22B-7
KEGG pathway sok00310
Organism: Solimonas sp. K1W22B-7 (Prokaryotes > Bacteria > other Gammaproteobacteria > Solimonas)
Projected from a reference pathway through KEGG orthologs, so not all of it need apply to this organism.
Only part of this genome's gene assignments is listed here.
Class: Metabolism > Amino acid metabolism

## Reactions
* Crotonoyl-CoA => (S)-3-Hydroxybutanoyl-CoA. (S)-3-Hydroxybutanoyl-CoA <=> Crotonoyl-CoA + H2O (R03026, EC 4.2.1.17). Catalysed by 3-hydroxyacyl-CoA dehydrogenase / enoyl-CoA hydratase / 3-hydroxybutyryl-CoA epimerase: D0B54_21700; 3-hydroxyacyl-CoA dehydrogenase / enoyl-CoA hydratase / 3-hydroxybutyryl-CoA epimerase / enoyl-CoA isomerase: fadB (D0B54_10655).
* (S)-3-Hydroxybutanoyl-CoA <=> Acetoacetyl-CoA. (S)-3-Hydroxybutanoyl-CoA + NAD+ <=> Acetoacetyl-CoA + NADH + H+ (R01975, EC 1.1.1.35). Catalysed by 3-hydroxyacyl-CoA dehydrogenase / enoyl-CoA hydratase / 3-hydroxybutyryl-CoA epimerase: D0B54_21700; 3-hydroxyacyl-CoA dehydrogenase / enoyl-CoA hydratase / 3-hydroxybutyryl-CoA epimerase / enoyl-CoA isomerase: fadB.
* Acetoacetyl-CoA => Acetyl-CoA. 2 Acetyl-CoA <=> CoA + Acetoacetyl-CoA (R00238, EC 2.3.1.9). Catalysed by acetyl-CoA C-acetyltransferase: D0B54_03185, D0B54_04055, D0B54_05330, D0B54_05360, D0B54_06085, D0B54_09240, D0B54_16955, D0B54_16995, D0B54_18690, D0B54_18715, D0B54_19430, D0B54_21330, D0B54_21630, D0B54_21695.
* Enzyme N6-(dihydrolipoyl)lysine => Enzyme N6-(lipoyl)lysine. Enzyme N6-(dihydrolipoyl)lysine + NAD+ <=> Enzyme N6-(lipoyl)lysine + NADH + H+ (R07618, EC 1.8.1.4). Catalysed by dihydrolipoyl dehydrogenase: lpdA (D0B54_13170), lpdA (D0B54_15765).
* 4-Trimethylammoniobutanal => 4-Trimethylammoniobutanoate. 4-Trimethylammoniobutanal + NAD+ + H2O <=> 4-Trimethylammoniobutanoate + NADH + H+ (R03283, EC 1.2.1.3). Catalysed by aldehyde dehydrogenase (NAD+): D0B54_07305.
